glycine biosynthesis

Organism: Beta vulgaris subsp. vulgaris
Source: SugarbeetCyc enzyme list, placed on PMN pathways by enzyme name (computationally predicted pathway/genome database)

Reactions in order:
1. L-glutamate + glyoxylate <=> 2-oxoglutarate + glycine (EC 2.6.1.4; GLYCINE-AMINOTRANSFERASE-RXN)
   enzyme: glycine transaminase, encoded by BV4_073470_ISWC, BV6_148110_NUIR
2. glyoxylate + L-serine <=> glycine + hydroxypyruvate (EC 2.6.1.45; SERINE-GLYOXYLATE-AMINOTRANSFERASE-RXN)
   enzyme: serine-glyoxylate aminotransferase, encoded by BV4_073470_ISWC
3. L-threonine <=> glycine + acetaldehyde (EC 4.1.2.48, 4.1.2.5; THREONINE-ALDOLASE-RXN)
   enzyme: threonine aldolase, encoded by BV4_096540_YUQK
4. L-serine + a tetrahydrofolate <=> glycine + a 5,10-methylenetetrahydrofolate + H2O (EC 2.1.2.1; GLYOHMETRANS-RXN)
   enzyme: 5,10-methylenetetrahydrofolate:glycine hydroxymethyltransferase, encoded by BV1_005180_YSGZ, BV2_033270_KAQS, BV3_065510_EEIS, BV6_143730_MGGD, BV6_152820_WTFN

Genes (8): BV4_073470_ISWC, BV6_148110_NUIR, BV4_096540_YUQK, BV1_005180_YSGZ, BV2_033270_KAQS, BV3_065510_EEIS, BV6_143730_MGGD, BV6_152820_WTFN

Identifier: GLYSYN2-PWY
Pathway class: Glycine Biosynthesis
Linked pathways: L-threonine -> L-threonine biosynthesis; L-serine -> L-serine biosynthesis I
Evidence in the reference record: computational

Summary (from the reference record of this pathway):
In plants, glycine can be generated from at least three routes. One involves serine hydroxymethyltransferase. Serine hydroxymethyltransferase catalyzes a reversible reaction, the interconversion of serine and glycine. The reaction equilibrium slightly favors glycine production. In leaves, during photorespiration when the high concentration of glycine is produced, the reaction is driven towards serine biosynthesis. In roots and other non-photorespiratory tissues, the enzyme more likely contributes to glycine biosynthesis. The Arabidopsis genome has at least five predicted serine hydroxymethyltransferase genes. Two of them have mitochondrial targeting signals, and the other three don't have any organelle targeting signals and probably cytosolic[PMID 10806255]. However, their molecular functions and in vivo roles remain to be characterized. Another route of glycine biosynthesis is via threonine aldolase, which converts threonine to glycine and acetaldehyde. There are two genes in Arabidopsis encoding functional threonine aldolase. Knock-out mutants of THA1 have a 50-fold buildup of threonine and a 50% decrease of glycine content in seedlings. Knock-out mutants of THA2 is lethal. The THA2 mutant can be rescued by overproduction of threonine deaminase, another route of threonine degradation, indicating that over-accumulation of threonine rather than the decrease of glycine causes the lethal phenotype. It also indicates that glycine production via the threonine aldolase route is not essential in Arabidopsis[PMID 17172352]. Glycine can also be produced from glyoxylate by glyoxylate aminotransferase. There are at least two distinct types of glyoxylate aminotransferase activities in plants. One has primarily serine:glyoxylate aminotransferase activity, the other exhibits primarily glutamate:glyoxylate aminotransferase activity. In Arabidopsis, a single gene, AGT1, encodes the former enzyme, whereas two genes AOAT1 (GGAT1) and AOAT2 (GGAT2) are responsible for the later enzyme activity. Mutations of AGT1 or AOAT1 indicate that both genes are important for photorespiration in the peroxisome[PMID 11309139, 12631323].
